Lipoprotein biosynthesis (signal peptide cleavage) in Propionicimonas paludicola

Class: Protein modification. Proteins placed by automatic annotation (unreviewed entries).

Other members. Genes: lspA (ATK74_1517, A0A2A9CRY8)
